A KEGG organism pathway
Organism: Borreliella carolinensis (Prokaryotes > Bacteria > Spirochaetota > Borreliella)
Derived from the reference map by orthology, which does not show that the pathway is active here.

Reactions
3-Phospho-D-glycerate => 3-Phospho-D-glyceroyl phosphate. ATP + 3-Phospho-D-glycerate <=> ADP + 3-Phospho-D-glyceroyl phosphate (R01512, EC 2.7.2.3). Catalysed by phosphoglycerate kinase: QIA18_00590.
3-Phospho-D-glyceroyl phosphate => D-Glyceraldehyde 3-phosphate. D-Glyceraldehyde 3-phosphate + Orthophosphate + NAD+ <=> 3-Phospho-D-glyceroyl phosphate + NADH + H+ (R01061, EC 1.2.1.12). Catalysed by glyceraldehyde 3-phosphate dehydrogenase (phosphorylating): gap (QIA18_00595).
D-Glyceraldehyde 3-phosphate <=> Glycerone phosphate (R01015, EC 5.3.1.1). Catalysed by triosephosphate isomerase (TIM): tpiA (QIA18_00585).
D-Glyceraldehyde 3-phosphate + Glycerone phosphate => D-Fructose 1,6-bisphosphate. D-Fructose 1,6-bisphosphate <=> Glycerone phosphate + D-Glyceraldehyde 3-phosphate (R01068, EC 4.1.2.13). Catalysed by fructose-bisphosphate aldolase, class II: fbaA (QIA18_02515).
D-Erythrose 4-phosphate + Glycerone phosphate => Sedoheptulose 1,7-bisphosphate. Sedoheptulose 1,7-bisphosphate <=> Glycerone phosphate + D-Erythrose 4-phosphate (R01829, EC 4.1.2.13). Catalysed by fructose-bisphosphate aldolase, class II: fbaA.
D-Ribose 5-phosphate <=> D-Ribulose 5-phosphate (R01056, EC 5.3.1.6). Catalysed by ribose 5-phosphate isomerase A: rpiA (QIA18_03610).

Name of this pathway: Carbon fixation in photosynthetic organisms - Borreliella carolinensis
KEGG pathway bcaz00710
Class: Metabolism > Energy metabolism
